Transport, extracellular in Lutibacter profundi LP1
Subsystem of EMBL GEMs Lutibacter profundi LP1, a genome-scale metabolic model of Lutibacter profundi LP1. It holds 40 reactions and 14 genes.
The model file names no subsystems; reactions are grouped by the subsystem or pathway that their identifiers have in BiGG, VMH, KEGG or MetaCyc, so a group may be only a fragment of its pathway.

- Acetaldehyde [extracellular space] <=> Acetaldehyde [cytosol]. Acetaldehyde reversible transport, spontaneous (no gene).
- L-Alanine [extracellular space] + H+ [extracellular space] <=> L-Alanine [cytosol] + H+ [cytosol]. L alanine reversible transport via proton symport, encoded by WP_068206664.1.
- L-Alanine [extracellular space] + Sodium [extracellular space] => L-Alanine [cytosol] + Sodium [cytosol]. Alanine-Sodium symporter, encoded by WP_068206664.1.
- D Arabinose [extracellular space] <=> D Arabinose [cytosol]. D arabinose reversible transport, no gene assigned.
- L-Arginine [extracellular space] + H+ [extracellular space] => L-Arginine [cytosol] + H+ [cytosol]. L arganine reversible transport via proton symport, encoded by WP_068208370.1.
- L-Arginine [extracellular space] <=> L-Arginine [cytosol]. ARGtiDF, encoded by WP_068206215.1.
- Benzoate [extracellular space] <=> Benzoate [cytosol]. Benzoate transport (diffusion), spontaneous (no gene).
- CO2 [extracellular space] <=> CO2 [cytosol]. CO2 transporter via diffusion, spontaneous (no gene).
- Deoxyadenosine [extracellular space] + H+ [extracellular space] => Deoxyadenosine [cytosol] + H+ [cytosol]. Deoxyadenosine transport in via proton symport, encoded by WP_068207592.1.
- Deoxycytidine [extracellular space] + H+ [extracellular space] => Deoxycytidine [cytosol] + H+ [cytosol]. Deoxycytidine transport in via proton symport, encoded by WP_068207592.1.
- Deoxyguanosine [extracellular space] + H+ [extracellular space] => Deoxyguanosine [cytosol] + H+ [cytosol]. Deoxyguanosine transport in via proton symport, encoded by WP_068207592.1.
- Deoxyinosine [extracellular space] + H+ [extracellular space] => Deoxyinosine [cytosol] + H+ [cytosol]. Deoxyinosine transport in via proton symport, encoded by WP_068207592.1.
- Deoxyuridine [extracellular space] + H+ [extracellular space] => Deoxyuridine [cytosol] + H+ [cytosol]. Deoxyuridine transport in via proton symport, encoded by WP_068207592.1.
- Ethanolamine [extracellular space] <=> Ethanolamine [cytosol]. Ethanolamine transport via diffusion  extracellular, no gene assigned.
- Ethanol [extracellular space] <=> Ethanol [cytosol]. Ethanol reversible transport, no gene assigned.
- L-Fucose [extracellular space] + H+ [extracellular space] <=> L-Fucose [cytosol] + H+ [cytosol]. L-fucose transport via proton symport, encoded by WP_068209778.1.
- D-Glucose [extracellular space] + H+ [extracellular space] => D-Glucose [cytosol] + H+ [cytosol]. D-glucose transport in via proton symport, encoded by WP_068209778.1.
- D-Glyceraldehyde [extracellular space] <=> D-Glyceraldehyde [cytosol]. Glyceraldehyde facilitated diffusion, no gene assigned.
- Glycine [extracellular space] + H+ [extracellular space] <=> Glycine [cytosol] + H+ [cytosol]. Glycine reversible transport via proton symport, encoded by WP_068206664.1.
- Guanosine [extracellular space] + H+ [extracellular space] => Guanosine [cytosol] + H+ [cytosol]. Guanosine transport in via proton symport, encoded by WP_068207592.1.
- Reduced glutathione [extracellular space] => Reduced glutathione [cytosol]. Glutathione transport, no gene assigned.
- H2O [extracellular space] <=> H2O [cytosol]. H2O transport via diffusion, spontaneous (no gene).
- Hydrogen sulfide [extracellular space] <=> Hydrogen sulfide [cytosol]. H2St, spontaneous (no gene).
- H+ [extracellular space] + Potassium [extracellular space] => H+ [cytosol] + Potassium [cytosol]. Potassium reversible transport  via proton symport, encoded by WP_068206929.1.
- L-Lysine [extracellular space] <=> L-Lysine [cytosol]. LYStiDF, encoded by WP_068206215.1.
- H+ [extracellular space] + Melibiose [extracellular space] => H+ [cytosol] + Melibiose [cytosol]. Melibiose transport in via symport, no gene assigned.
- Sodium [cytosol] + H+ [extracellular space] => H+ [cytosol] + Sodium [extracellular space]. Sodium proton antiporter  HNA is 11, encoded by WP_068207359.1 or WP_068208360.1.
- 2 Sodium [cytosol] + 3 H+ [extracellular space] => 3 H+ [cytosol] + 2 Sodium [extracellular space]. Sodium proton antiporter (H:NA is 1.5), encoded by WP_068211042.1.
- Ammonium [extracellular space] <=> Ammonium [cytosol]. Ammonia reversible transport, encoded by WP_068207055.1 (can also be spontaneous).
- O2 [extracellular space] <=> O2 [cytosol]. O2 transport  diffusion, spontaneous (no gene).
- Ornithine [extracellular space] <=> Ornithine [cytosol]. Ornithine transport via diffusion, encoded by WP_068206215.1.
- H+ [extracellular space] + Phosphate [extracellular space] <=> H+ [cytosol] + Phosphate [cytosol]. Phosphate reversible transport via symport, encoded by WP_068205487.1.
- H+ [extracellular space] + L-Proline [extracellular space] <=> H+ [cytosol] + L-Proline [cytosol]. L proline reversible transport via proton symport, encoded by WP_068205522.1 or WP_068205770.1.
- Sodium [extracellular space] + L-Proline [extracellular space] => Sodium [cytosol] + L-Proline [cytosol]. Na+/Proline-L symporter, encoded by WP_068205522.1 or WP_068205770.1.
- Pyridoxine [extracellular space] <=> Pyridoxine [cytosol]. Pyridoxine transport via diffusion, no gene assigned.
- Spermidine [cytosol] + H+ [extracellular space] => H+ [cytosol] + Spermidine [extracellular space]. Spermidine transport out via proton antiport, no gene assigned.
- H+ [extracellular space] + Thiamin [extracellular space] => H+ [cytosol] + Thiamin [cytosol]. Thiamine transport in via proton symport, no gene assigned.
- Urea [extracellular space] <=> Urea [cytosol]. Urea transport via facilitate diffusion, encoded by WP_068206038.1.
- H+ [extracellular space] + Uridine [extracellular space] => H+ [cytosol] + Uridine [cytosol]. Uridine transport in via proton symport, encoded by WP_068207592.1.
- H+ [extracellular space] + Xanthosine [extracellular space] <=> H+ [cytosol] + Xanthosine [cytosol]. Xanthosine transport in via proton symport, encoded by WP_068207592.1.

Genes: WP_068206664.1, WP_068208370.1, WP_068206215.1, WP_068207592.1, WP_068209778.1, WP_068206929.1, WP_068207359.1, WP_068208360.1, WP_068211042.1, WP_068207055.1, WP_068205487.1, WP_068205522.1, WP_068205770.1, WP_068206038.1